phosphatidate metabolism, as a signaling molecule in Chordaria linearis
Subsystem of phaeogem Chordaria linearis, a genome-scale metabolic model of Chordaria linearis. It holds 4 reactions and 18 genes.

- a 1-phosphatidyl-1D-myo-inositol 4,5-bisphosphate + H2O => a 1,2-diacyl-sn-glycerol + D-myo-inositol (1,4,5)-trisphosphate + H+ in the cytosol. 1-phosphatidyl-1D-myo-inositol-4,5-bisphosphate inositoltrisphosphohydrolase, encoded by (C_linearis_contig76_15236_1) or (C_linearis_contig31_8270_1) or (C_linearis_contig3_7904_1) or (C_linearis_contig75_15088_1).
- ATP + a 1,2-diacyl-sn-glycerol => H+ + a phosphatidate + ADP in the cytosol. 1,2-diacylglycerol kinase (ambiguous), encoded by (C_linearis_contig76_15158_1) or (C_linearis_contig56_12571_1) or (C_linearis_contig8_15605_1) or (C_linearis_contig26_6653_1) or (C_linearis_contig37_9361_1) or (C_linearis_contig143_3006_1) or (C_linearis_contig34_8838_1) or (C_linearis_contig15_3160_1) or (C_linearis_contig27_6944_1) or (C_linearis_contig17_3849_1).
- a phosphatidylcholine + H2O => a phosphatidate + choline + H+ in the cytosol. N-acylphosphatidylethanolamine-specific phospholipase D, encoded by (C_linearis_contig21_5345_1) or (C_linearis_contig35_9028_1).
- a 1,2-diacyl-sn-glycerol 3-diphosphate + H2O => a phosphatidate + phosphate + H+ in the cytosol. 1,2-diacyl-sn-glycerol 3-phosphate phosphohydrolase, encoded by (C_linearis_contig44_10845_1) or (C_linearis_contig11_1277_1).

Genes: C_linearis_contig76_15236_1, C_linearis_contig31_8270_1, C_linearis_contig3_7904_1, C_linearis_contig75_15088_1, C_linearis_contig76_15158_1, C_linearis_contig56_12571_1, C_linearis_contig8_15605_1, C_linearis_contig26_6653_1, C_linearis_contig37_9361_1, C_linearis_contig143_3006_1, C_linearis_contig34_8838_1, C_linearis_contig15_3160_1, C_linearis_contig27_6944_1, C_linearis_contig17_3849_1, C_linearis_contig21_5345_1, C_linearis_contig35_9028_1, C_linearis_contig44_10845_1, C_linearis_contig11_1277_1